# Uracil Degradation III (SMP0471864, PW492623)

Organism: Haemophilus sputorum CCUG 13788
Category: Metabolite Pathway / Metabolic
Propagated by homology from SMP0002040

## Description
Uracil is a pyrimidine nucleobase found in RNA, and can be used as a source of nitrogen for E. coli. There are at least three pathways through which uracil is degraded. This one begins with uracil, which originates from purine degradation. The putative monooxygenase enzyme rutA catalyzes the breakdown of uracil into peroxyaminoacrylate, using FMNH2 as a cofactor. Peroxyaminoacrylate is then broken down into both carbamic acid and 3-aminoacrylate following the addition of a water molecule by the putative isochorismatase family protein rutB. Carbamic acid can then spontaneously, with the addition of a hydrogen ion, split into an ammonium ion and a molecule of carbon dioxide. 3-aminoacrylate, on the other hand, is catalyzed by the UPF0076 protein rutC to form 2-aminoacrylic acid. This compound enters into a reaction catalyzed by protein rutD, which adds a water molecule and hydrogen ion and forms malonic semialdehyde with ammonium being a byproduct. Finally, the putative NADH dehydrogenase/NAD(P)H nitroreductase rutE complex converts malonic semialdehyde into hydroxypropionic acid, which is then used to form other necessary chemicals. The ammonium ions produced will be the important source of nitrogen for the bacteria.

## Compounds and other labels in the diagram
2-Aminoacrylic acid; 3-Aminoacrylate; Ammonium; an unknown oxidized electron acceptor; an unknown reduced electron acceptor; Carbamic acid; Carbon dioxide; Flavin Mononucleotide; FMNH2; Hydrogen Ion; Hydroxypropionic acid; Malonic semialdehyde; NADP; NADPH; Oxygen; Peroxyaminoacrylate; Uracil; Water